IMP biosynthesis via de novo pathway in Eubacterium oxidoreducens

Class: Purine metabolism. Proteins placed by automatic annotation (unreviewed entries).

Sub-pathway: N(1)-(5-phospho-D-ribosyl)glycinamide from 5-phospho-alpha-D-ribose 1-diphosphate
Step 1 of 2: amidophosphoribosyltransferase (EC 2.4.2.14). Genes: SAMN02910417_00898 (A0A1G6AUM3), purF (SAMN02910417_01241, A0A1G6B6L8)
  5-phospho-beta-D-ribosylamine + L-glutamate + diphosphate = 5-phospho-alpha-D-ribose 1-diphosphate + L-glutamine + H2O [RHEA:14905]
Step 2 of 2: phosphoribosylamine--glycine ligase (EC 6.3.4.13). Genes: purD (SAMN02910417_01959, A0A1G6C128)
  5-phospho-beta-D-ribosylamine + glycine + ATP = N(1)-(5-phospho-beta-D-ribosyl)glycinamide + ADP + phosphate + H(+) [RHEA:17453]

Sub-pathway: N(2)-formyl-N(1)-(5-phospho-D-ribosyl)glycinamide from N(1)-(5-phospho-D-ribosyl)glycinamide (10-formyl THF route)
Step 1 of 1: phosphoribosylglycinamide formyltransferase 1 (EC 2.1.2.2). Genes: purN (SAMN02910417_01960, A0A1G6C176)
  N(1)-(5-phospho-beta-D-ribosyl)glycinamide + (6R)-10-formyltetrahydrofolate = N(2)-formyl-N(1)-(5-phospho-beta-D-ribosyl)glycinamide + (6S)-5,6,7,8-tetrahydrofolate + H(+) [RHEA:15053]

Sub-pathway: 5-amino-1-(5-phospho-D-ribosyl)imidazole from N(2)-formyl-N(1)-(5-phospho-D-ribosyl)glycinamide
Step 2 of 2: phosphoribosylformylglycinamidine cyclo-ligase (EC 6.3.3.1). Genes: purM (SAMN02910417_01961, A0A1G6C190)
  2-formamido-N(1)-(5-O-phospho-beta-D-ribosyl)acetamidine + ATP = 5-amino-1-(5-phospho-beta-D-ribosyl)imidazole + ADP + phosphate + H(+) [RHEA:23032]

Sub-pathway: 5-amino-1-(5-phospho-D-ribosyl)imidazole-4-carboxylate from 5-amino-1-(5-phospho-D-ribosyl)imidazole (N5-CAIR route)
Step 2 of 2: 5-(carboxyamino)imidazole ribonucleotide mutase (EC 5.4.99.18). Genes: purE (SAMN02910417_01962, A0A1G6C143)
  5-carboxyamino-1-(5-phospho-D-ribosyl)imidazole + H(+) = 5-amino-1-(5-phospho-D-ribosyl)imidazole-4-carboxylate [RHEA:13193]

Sub-pathway: 5-amino-1-(5-phospho-D-ribosyl)imidazole-4-carboxamide from 5-amino-1-(5-phospho-D-ribosyl)imidazole-4-carboxylate
Step 1 of 2: phosphoribosylaminoimidazolesuccinocarboxamide synthase (EC 6.3.2.6). Genes: purC (SAMN02910417_02210, A0A1G6CA07)
  5-amino-1-(5-phospho-D-ribosyl)imidazole-4-carboxylate + L-aspartate + ATP = (2S)-2-[5-amino-1-(5-phospho-beta-D-ribosyl)imidazole-4-carboxamido]succinate + ADP + phosphate + 2 H(+) [RHEA:22628]
Step 2 of 2: adenylosuccinate lyase (EC 4.3.2.2). Genes: SAMN02910417_01242 (A0A1G6B6L6)
  N(6)-(1,2-dicarboxyethyl)-AMP = fumarate + AMP [RHEA:16853]
  (2S)-2-[5-amino-1-(5-phospho-beta-D-ribosyl)imidazole-4-carboxamido]succinate = 5-amino-1-(5-phospho-beta-D-ribosyl)imidazole-4-carboxamide + fumarate [RHEA:23920]
